Organism: Bradyrhizobium cytisi. Proteins placed by automatic annotation (unreviewed entries).

Sub-pathway: D-alanine from L-alanine
Step 1 of 1: alanine racemase (EC 5.1.1.1). Genes: alr (FXB38_21215, A0A5S4WLK6)
  L-alanine = D-alanine [RHEA:20249]

Pathway: D-alanine biosynthesis (amino-acid biosynthesis) in Bradyrhizobium cytisi.
